One subsystem of Gut microbiome atlas model msp_1402, a genome-scale metabolic model of unclassified Lachnospiraceae (metagenomic species pangenome msp_1402): 10 reactions.
The model file names no subsystems; reactions are grouped by the subsystem or pathway that their identifiers have in BiGG, VMH, KEGG or MetaCyc, so a group may be only a fragment of its pathway.

1. 4-Hydroxy-4-carboxymethyl-2-oxoglutarate pyruvate-lyase, EC 4.1.3.17
   4-Carboxy-4-hydroxy-2-oxoadipate -> Pyruvate + Oxaloacetate  (cytosol)

2. 4-Hydroxy-4-methyl-2-oxoglutarate pyruvate-lyase, EC 4.1.3.17
   2 Pyruvate -> Parapyruvate  (cytosol)

3. 4-hydroxybenzoate,NADH:oxygen oxidoreductase (3-hydroxylating), EC 1.14.13.2, 1.14.13.33
   NADPH + O2 + H+ + 4-Hydroxybenzoate -> H2O + NADP + Protocatechuate  (cytosol)

4. Protocatechuate:oxygen 3,4-oxidoreductase (decyclizing), EC 1.13.11.3
   O2 + Protocatechuate -> 2 H+ + 3-Carboxy-cis,cis-muconate  (cytosol)

5. 2-Carboxy-2,5-dihydro-5-oxofuran-2-acetate lyase (decyclizing), EC 5.5.1.2
   4-Carboxymuconolactone <-> H+ + 3-Carboxy-cis,cis-muconate  (cytosol)

6. (S)-3-Hydroxybutanoyl-CoA:NADP+ oxidoreductase, EC 1.1.1.157
   NADPH + H+ + Acetoacetyl-CoA -> NADP + (S)-3-Hydroxybutyryl-CoA  (cytosol)

7. 2-hydroxymuconic semi-aldehyde, EC 3.7.1.9
   H2O + 2-Hydroxymuconic semialdehyde -> Formate + H+ + Oxopent-4-enoate  (cytosol)

8. 4-Carboxymuconolactone carboxy-lyase, EC 4.1.1.44
   H+ + 4-Carboxymuconolactone <-> CO2 + 3-oxoadipate-enol-lactone  (cytosol)

9. 4-Carboxymethylbut-3-en-4-olide enol-lactonohydrolase, EC 3.1.1.24
   H2O + 3-oxoadipate-enol-lactone -> H+ + 3-Oxoadipate  (cytosol)

10. Succinyl-CoA:3-oxoadipate CoA-transferase, EC 2.8.3.6
   Succinyl-CoA + 3-Oxoadipate <-> Succinate + 3-Oxoadipyl-CoA  (cytosol)

Subsystem: Benzoate degradation